Pathway: Nitrotoluene degradation - Rhizobium anhuiense bv. trifolii
KEGG pathway raw00633
Organism: Rhizobium anhuiense bv. trifolii (Prokaryotes > Bacteria > Alphaproteobacteria > Rhizobium)
Projected from a reference pathway through KEGG orthologs, so not all of it need apply to this organism.
Class: Metabolism > Xenobiotics biodegradation and metabolism

Reactions:
* Trinitrotoluene => 4-Hydroxylamino-2,6-dinitrotoluene. Trinitrotoluene + 2 NADPH + 2 H+ <=> 4-Hydroxylamino-2,6-dinitrotoluene + 2 NADP+ + H2O (R08014, EC 1.-.-.-). Catalysed by N-ethylmaleimide reductase: NE851_02510, NE851_07660, NE851_26640.
* Trinitrotoluene => 4-Hydroxylamino-2,6-dinitrotoluene. Trinitrotoluene + 2 NADH + 2 H+ <=> 4-Hydroxylamino-2,6-dinitrotoluene + 2 NAD+ + H2O (R08017, EC 1.-.-.-). Catalysed by N-ethylmaleimide reductase: NE851_02510, NE851_07660, NE851_26640.
* Trinitrotoluene => 2-Hydroxylamino-4,6-dinitrotoluene. Trinitrotoluene + 2 NADH + 2 H+ <=> 2-Hydroxylamino-4,6-dinitrotoluene + 2 NAD+ + H2O (R08042, EC 1.-.-.-). Catalysed by N-ethylmaleimide reductase: NE851_02510, NE851_07660, NE851_26640.
